One subsystem of EMBL GEMs Streptococcus ferus DSM 20646, a genome-scale metabolic model of Streptococcus ferus DSM 20646: 3 reactions and 4 genes.
The model file names no subsystems; reactions are grouped by the subsystem or pathway that their identifiers have in BiGG, VMH, KEGG or MetaCyc, so a group may be only a fragment of its pathway.

- H2O + Lactose-6-phosphate => D-Glucose + D-Galactose 6-phosphate in the cytosol. 6-phospho-beta-galactosidase, encoded by lacG [WP_002941144_1].
- D-Galactose 6-phosphate <=> D-Tagatose 6-phosphate in the cytosol. Galactose-6-phosphate isomerase, encoded by lacB [WP_018031055_1] and lacA [WP_018031056_1].
- H2O + Raffinose => D-Galactose + Sucrose in the cytosol. Raffinose galactohydrolase (EC 3.2.1.22), encoded by WP_018030042.1.

Genes: lacG, lacB, lacA, WP_018030042.1

Subsystem: Galactose metabolism